# RNA biosynthesis > RNA polymerase II-dependent transcription > transcription elongation > SPT4-SPT5 transcription elongation complex > component SPT4

Organism: Durio zibethinus
Source: MapMan bin assignment (PLAZA 5.0)

Genes assigned to this bin (2):
- Duzib132G0727
- Duzib248G0155

Identifier: 15.3.5.3.1
Parent bin: RNA biosynthesis > RNA polymerase II-dependent transcription > transcription elongation > SPT4-SPT5 transcription elongation complex
